Metabolic network rhea_MOUSE of Mus musculus (Mouse): one group of reactions.

- dolichyl-P-Glc:Glc2Man9GlcNAc2-PP-dolichol alpha-1,2-glucosyltransferase: a di-trans,poly-cis-dolichyl phosphate + a alpha-D-Glc-(1->2)-alpha-D-Glc-(1->3)-alpha-D-Glc-(1->3)-alpha-D-Man-(1->2)-alpha-D-Man-(1->2)-alpha-D-Man-(1->3)-[alpha-D-Man-(1->2)-alpha-D-Man-(1->3)-[alpha-D-Man-(1->2)-alpha-D-Man-(1->6)]-alpha-D-Man-(1->6)]-beta-D-Man-(1->4)-beta-D-GlcNAc-(1->4)-alpha-D-GlcNAc-diphospho-di-trans,poly-cis-dolichol <=> a di-trans,poly-cis-dolichyl beta-D-glucosyl phosphate + an alpha-D-Glc-(1->3)-alpha-D-Glc-(1->3)-alpha-D-Man-(1->2)-alpha-D-Man-(1->2)-alpha-D-Man-(1->3)-[alpha-D-Man-(1->2)-alpha-D-Man-(1->3)-[alpha-D-Man-(1->2)-alpha-D-Man-(1->6)]-alpha-D-Man-(1->6)]-beta-D-Man-(1->4)-beta-D-GlcNAc-(1->4)-alpha-D-GlcNAc-diphospho-di-trans,poly-cis-dolichol [generic compartment 1]. Genes: Alg10
- dolichyl-P-Glc:Man9GlcNAc2-PP-dolichol alpha-1,3-glucosyltransferase: a di-trans,poly-cis-dolichyl phosphate + an alpha-D-Glc-(1->3)-alpha-D-Man-(1->2)-alpha-D-Man-(1->2)-alpha-D-Man-(1->3)-[alpha-D-Man-(1->2)-alpha-D-Man-(1->3)-[alpha-D-Man-(1->2)-alpha-D-Man-(1->6)]-alpha-D-Man-(1->6)]-beta-D-Man-(1->4)-beta-D-GlcNAc-(1->4)-alpha-D-GlcNAc-diphospho-di-trans,poly-cis-dolichol <=> a di-trans,poly-cis-dolichyl beta-D-glucosyl phosphate + an alpha-D-Man-(1->2)-alpha-D-Man-(1->2)-alpha-D-Man-(1->3)-[alpha-D-Man-(1->2)-alpha-D-Man-(1->3)-[alpha-D-Man-(1->2)-alpha-D-Man-(1->6)]-alpha-D-Man-(1->6)]-beta-D-Man-(1->4)-beta-D-GlcNAc-(1->4)-alpha-D-GlcNAc-diphospho-di-trans,poly-cis-dolichol [generic compartment 1]. Genes: Alg6
- dolichyl-P-Glc:Glc1Man9GlcNAc2-PP-dolichol alpha-1,3-glucosyltransferase: a di-trans,poly-cis-dolichyl phosphate + an alpha-D-Glc-(1->3)-alpha-D-Glc-(1->3)-alpha-D-Man-(1->2)-alpha-D-Man-(1->2)-alpha-D-Man-(1->3)-[alpha-D-Man-(1->2)-alpha-D-Man-(1->3)-[alpha-D-Man-(1->2)-alpha-D-Man-(1->6)]-alpha-D-Man-(1->6)]-beta-D-Man-(1->4)-beta-D-GlcNAc-(1->4)-alpha-D-GlcNAc-diphospho-di-trans,poly-cis-dolichol <=> a di-trans,poly-cis-dolichyl beta-D-glucosyl phosphate + an alpha-D-Glc-(1->3)-alpha-D-Man-(1->2)-alpha-D-Man-(1->2)-alpha-D-Man-(1->3)-[alpha-D-Man-(1->2)-alpha-D-Man-(1->3)-[alpha-D-Man-(1->2)-alpha-D-Man-(1->6)]-alpha-D-Man-(1->6)]-beta-D-Man-(1->4)-beta-D-GlcNAc-(1->4)-alpha-D-GlcNAc-diphospho-di-trans,poly-cis-dolichol [generic compartment 1]. Genes: Alg8
- glucosylceramide beta-1,4-galactosyltransferase: UDP + a beta-D-Gal-(1->4)-beta-D-Glc-(1<->1)-Cer(d18:1(4E)) <=> UDP-alpha-D-galactose + a beta-D-glucosyl-(1<->1')-N-acylsphing-4-enine [generic compartment 1]. Genes: B4galt5 or B4galt6
- protein O-mannose beta-1,4-N-acetylglucosaminyltransferase: 3-O-(alpha-D-mannosyl)-L-threonyl-[protein] + UDP-N-acetyl-alpha-D-glucosamine <=> 3-O-(N-acetyl-beta-D-glucosaminyl-(1->4)-alpha-D-mannosyl)-L-threonyl-[protein] + UDP [generic compartment 1]. Genes: Pomgnt2
- protein O-mannose beta-1,3-N-acetylgalactosaminyltransferase: 3-O-[beta-D-GalNAc-(1->3)-beta-D-GlcNAc-(1->4)-alpha-D-Man]-L-Thr-[protein] + UDP <=> 3-O-(N-acetyl-beta-D-glucosaminyl-(1->4)-alpha-D-mannosyl)-L-threonyl-[protein] + UDP-N-acetyl-alpha-D-galactosamine [generic compartment 1]. Genes: B3galnt2
- glycogen phosphorylase: [(1->4)-alpha-D-glucosyl](n) + phosphate <=> [(1->4)-alpha-D-glucosyl](n-1) + alpha-D-glucose 1-phosphate [generic compartment 1]. Genes: Pygb or Pygl or Pygm
- acetylgalactosaminyl-O-glycosyl-glycoprotein beta-1,3-N-acetylglucosaminyltransferase: a 3-O-[N-acetyl-alpha-D-galactosaminyl]-L-threonyl-[protein] + UDP-N-acetyl-alpha-D-glucosamine <=> a 3-O-[N-acetyl-beta-D-glucosaminyl-(1->3)-N-acetyl-alpha-D-galactosaminyl]-L-threonyl-[protein] + UDP [generic compartment 1]. Genes: B3gnt6
- acetylgalactosaminyl-O-glycosyl-glycoprotein beta-1,3-N-acetylglucosaminyltransferase: 3-O-[N-acetyl-beta-D-glucosaminyl-(1->3)-N-acetyl-alpha-D-galactosaminyl]-L-seryl-[protein] + UDP <=> a 3-O-[N-acetyl-alpha-D-galactosaminyl]-L-seryl-[protein] + UDP-N-acetyl-alpha-D-glucosamine [generic compartment 1]. Genes: B3gnt6
- (N-acetylneuraminyl)-galactosylglucosylceramide N-acetylgalactosaminyltransferase: UDP + a ganglioside GA2 (d18:1(4E)) <=> a beta-D-Gal-(1->4)-beta-D-Glc-(1<->1)-Cer(d18:1(4E)) + UDP-N-acetyl-alpha-D-galactosamine [generic compartment 1]. Genes: B4galnt1
- protein O-GlcNAc transferase: 3-O-(N-acetyl-beta-D-glucosaminyl)-L-seryl-[protein] + UDP <=> L-seryl-[protein] + UDP-N-acetyl-alpha-D-glucosamine [generic compartment 1]. Genes: Eogt or Ogt
- protein O-GlcNAc transferase: L-threonyl-[protein] + UDP-N-acetyl-alpha-D-glucosamine <=> 3-O-(N-acetyl-beta-D-glucosaminyl)-L-threonyl-[protein] + UDP [generic compartment 1]. Genes: Eogt or Ogt
- protein xylosyltransferase: 3-O-(beta-D-xylosyl)-L-seryl-[protein] + UDP <=> L-seryl-[protein] + UDP-alpha-D-xylose [generic compartment 1]. Genes: Xylt1 or Xylt2
- beta-galactoside alpha-(2,6)-sialyltransferase: CMP + an N-acetyl-alpha-neuraminyl-(2->6)-beta-D-galactosyl derivative <=> CMP-N-acetyl-beta-neuraminate + a beta-D-galactoside [generic compartment 1]. Genes: St6gal1 or St6gal2
- polypeptide N-acetylgalactosaminyltransferase: L-threonyl-[protein] + UDP-N-acetyl-alpha-D-galactosamine <=> a 3-O-[N-acetyl-alpha-D-galactosaminyl]-L-threonyl-[protein] + UDP [generic compartment 1]. Genes: Galnt1 or Galnt2 or Galnt3 or Galnt4 or Galnt5 or Galnt6 or Galnt7 or Galnt10 or Galnt11 or Galnt12 or Galnt13 or Galnt14 or Galnt15 or Galnt16 or Galnt17 or Galnt18
- dolichyl-phosphate-mannose--protein mannosyltransferase: L-threonyl-[protein] + a di-trans,poly-cis-dolichyl beta-D-mannosyl phosphate <=> 3-O-(alpha-D-mannosyl)-L-threonyl-[protein] + a di-trans,poly-cis-dolichyl phosphate [generic compartment 1]. Genes: Pomt1 or Pomt2 or Tmem260 or Tmtc1 or Tmtc2 or Tmtc3 or Tmtc4
- alpha-N-acetylneuraminyl-2,3-beta-galactosyl-1,3-N-acetylgalactosaminide 6-alpha-sialyltransferase: CMP + an alpha-Neu5Ac-(2->3)-beta-D-Gal-(1->3)-[alpha-Neu5Ac-(2->6)]-D-GlcNAc derivative <=> CMP-N-acetyl-beta-neuraminate + an N-acetyl-alpha-neuraminyl-(2->3)-beta-D-galactosyl-(1->3)-N-acetyl-beta-D-glucosaminyl-R [generic compartment 1]. Genes: St6galnac3 or St6galnac4
- N-acetylgalactosaminyl-proteoglycan 3-beta-glucuronosyltransferase: 3-O-{beta-D-GlcA-(1->3)-[beta-D-GalNAc-(1->4)-beta-D-GlcA-(1->3)](n)-beta-D-GalNAc-(1->4)-beta-D-GlcA-(1->3)-beta-D-Gal-(1->3)-beta-D-Gal-(1->4)-beta-D-Xyl}-L-seryl-[protein] + UDP <=> 3-O-{[beta-D-GalNAc-(1->4)-beta-D-GlcA-(1->3)](n)-beta-D-GalNAc-(1->4)-beta-D-GlcA-(1->3)-beta-D-Gal-(1->3)-beta-D-Gal-(1->4)-beta-D-Xyl}-L-seryl-[protein] + UDP-alpha-D-glucuronate [generic compartment 1]. Genes: Chsy3 or Chsy1 or Chpf
- glucuronosyl-N-acetylgalactosaminyl-proteoglycan 4-beta-N-acetylgalactosaminyltransferase: 3-O-{beta-D-GlcA-(1->3)-[beta-D-GalNAc-(1->4)-beta-D-GlcA-(1->3)](n)-beta-D-GalNAc-(1->4)-beta-D-GlcA-(1->3)-beta-D-Gal-(1->3)-beta-D-Gal-(1->4)-beta-D-Xyl}-L-seryl-[protein] + UDP-N-acetyl-alpha-D-galactosamine <=> 3-O-{[beta-D-GalNAc-(1->4)-beta-D-GlcA-(1->3)](n+1)-beta-D-GalNAc-(1->4)-beta-D-GlcA-(1->3)-beta-D-Gal-(1->3)-beta-D-Gal-(1->4)-beta-D-Xyl}-L-seryl-[protein] + UDP [generic compartment 1]. Genes: Chsy3 or Chsy1 or Chpf
- UDP-D-xylose:beta-D-glucoside alpha-1,3-D-xylosyltransferase: 3-O-(beta-D-glucosyl)-L-seryl-[EGF-like domain protein] + UDP-alpha-D-xylose <=> 3-O-[alpha-D-xylosyl-(1->3)-beta-D-glucosyl]-L-seryl-[EGF-like domain protein] + UDP [generic compartment 1]. Genes: Gxylt1 or Gxylt2
- acetylgalactosaminyl-O-glycosyl-glycoprotein beta-1,6-N-acetylglucosaminyltransferase: 3-O-[N-acetyl-beta-D-glucosaminyl-(1->3)-N-acetyl-alpha-D-galactosaminyl]-L-seryl-[protein] + UDP-N-acetyl-alpha-D-glucosamine <=> 3-O-[N-acetyl-beta-D-glucosaminyl-(1->3)-[N-acetyl-beta-D-glucosaminyl-(1->6)]-N-acetyl-alpha-D-galactosaminyl]-L-seryl-[protein] + UDP [generic compartment 1]. Genes: Gcnt3
- acetylgalactosaminyl-O-glycosyl-glycoprotein beta-1,6-N-acetylglucosaminyltransferase: a 3-O-[N-acetyl-beta-D-glucosaminyl-(1->3)-N-acetyl-alpha-D-galactosaminyl]-L-threonyl-[protein] + UDP-N-acetyl-alpha-D-glucosamine <=> 3-O-[N-acetyl-beta-D-glucosaminyl-(1->3)-[N-acetyl-beta-D-glucosaminyl-(1->6)]-N-acetyl-alpha-D-galactosaminyl]-L-threonyl-[protein] + UDP [generic compartment 1]. Genes: Gcnt3
- beta-1,3-galactosyl-O-glycosyl-glycoprotein beta-1,6-N-acetylglucosaminyltransferase: a 3-O-[beta-D-galactosyl-(1->3)-N-acetyl-alpha-D-galactosaminyl]-L-seryl-[protein] + UDP-N-acetyl-alpha-D-glucosamine <=> 3-O-{beta-D-galactosyl-(1->3)-[N-acetyl-beta-D-glucosaminyl-(1->6)]-N-acetyl-alpha-D-galactosaminyl}-L-seryl-[protein] + UDP [generic compartment 1]. Genes: Gcnt1 or Gcnt3 or Gcnt4
- beta-1,3-galactosyl-O-glycosyl-glycoprotein beta-1,6-N-acetylglucosaminyltransferase: a 3-O-[beta-D-galactosyl-(1->3)-N-acetyl-alpha-D-galactosaminyl]-L-threonyl-[protein] + UDP-N-acetyl-alpha-D-glucosamine <=> a 3-O-{beta-D-galactosyl-(1->3)-[N-acetyl-beta-D-glucosaminyl-(1->6)]-N-acetyl-alpha-D-galactosaminyl}-L-threonyl-[protein] + UDP [generic compartment 1]. Genes: Gcnt1 or Gcnt3 or Gcnt4
- beta-1,3-galactosyl-O-glycosyl-glycoprotein beta-1,3-N-acetylglucosaminyltransferase: 3-O-{beta-D-galactosyl-(1->3)-[N-acetyl-beta-D-glucosaminyl-(1->6)]-N-acetyl-alpha-D-galactosaminyl}-L-seryl-[protein] + UDP-N-acetyl-alpha-D-glucosamine <=> 3-O-{beta-D-GlcNAc-(1->3)-beta-D-Gal-(1->3)-[beta-D-GlcNAc-(1->6)]-alpha-D-GalNAc}-L-seryl-[protein] + UDP [generic compartment 1]. Genes: B3gnt3
- beta-1,3-galactosyl-O-glycosyl-glycoprotein beta-1,3-N-acetylglucosaminyltransferase: a 3-O-{beta-D-galactosyl-(1->3)-[N-acetyl-beta-D-glucosaminyl-(1->6)]-N-acetyl-alpha-D-galactosaminyl}-L-threonyl-[protein] + UDP-N-acetyl-alpha-D-glucosamine <=> 3-O-{beta-D-GlcNAc-(1->3)-beta-D-Gal-(1->3)-[beta-D-GlcNAc-(1->6)]-alpha-D-GalNAc}-L-threonyl-[protein] + UDP [generic compartment 1]. Genes: B3gnt3
- glycogenin glucosyltransferase: [1,4-alpha-D-glucosyl](n)-L-tyrosyl-[glycogenin] + UDP-alpha-D-glucose <=> [1,4-alpha-D-glucosyl](n+1)-L-tyrosyl-[glycogenin] + UDP [generic compartment 1]. Genes: Gyg1
- alpha-dystroglycan beta1,4-xylosyltransferase: 3-O-[Rib-ol-P-Rib-ol-P-3-beta-D-GalNAc-(1->3)-beta-D-GlcNAc-(1->4)-(O-6-P-alpha-D-Man)]-Thr-[protein] + UDP-alpha-D-xylose <=> 3-O-[beta-D-Xyl-(1->4)-Rib-ol-P-Rib-ol-P-3-beta-D-GalNAc-(1->3)-beta-D-GlcNAc-(1->4)-(O-6-P-alpha-D-Man)]-Thr-[protein] + UDP [generic compartment 1]. Genes: Rxylt1
- EGF-domain serine glucosyltransferase: 3-O-(beta-D-glucosyl)-L-seryl-[EGF-like domain protein] + UDP <=> L-seryl-[EGF-like domain protein] + UDP-alpha-D-glucose [generic compartment 1]. Genes: Poglut1 or Poglut2 or Poglut3
- EGF-domain serine xylosyltransferase: L-seryl-[EGF-like domain protein] + UDP-alpha-D-xylose <=> 3-O-(beta-D-xylosyl)-L-seryl-[EGF-like domain protein] + UDP [generic compartment 1]. Genes: Poglut1 or Poglut2 or Poglut3
- amidophosphoribosyltransferase: diphosphate + 5-phospho-beta-D-ribosylamine + L-glutamate <=> 5-phospho-alpha-D-ribose 1-diphosphate + L-glutamine + H2O [generic compartment 1]. Genes: Ppat
- S-methyl-5'-thioadenosine phosphorylase: S-methyl-5'-thioadenosine + phosphate <=> 5-(methylsulfanyl)-alpha-D-ribose 1-phosphate + adenine [generic compartment 1]. Genes: Lacc1 or Mtap
- nicotinamide phosphoribosyltransferase: diphosphate + beta-nicotinamide D-ribonucleotide <=> 5-phospho-alpha-D-ribose 1-diphosphate + H(+) + nicotinamide [generic compartment 1]. Genes: Nampt
- nicotinate-nucleotide diphosphorylase (carboxylating): nicotinate beta-D-ribonucleotide + diphosphate + CO2 <=> 5-phospho-alpha-D-ribose 1-diphosphate + 2 H(+) + quinolinate [generic compartment 1]. Genes: Qprt
- orotate phosphoribosyltransferase: orotidine 5'-phosphate + diphosphate <=> 5-phospho-alpha-D-ribose 1-diphosphate + orotate [generic compartment 1]. Genes: Umps
- (N-acetylneuraminyl)-galactosylglucosylceramide N-acetylgalactosaminyltransferase: UDP + a ganglioside GM2 (d18:1(4E)) <=> UDP-N-acetyl-alpha-D-galactosamine + a ganglioside GM3 (d18:1(4E)) [generic compartment 1]. Genes: B4galnt1
- ganglioside galactosyltransferase: UDP + a ganglioside GM1 (d18:1(4E)) <=> UDP-alpha-D-galactose + a ganglioside GM2 (d18:1(4E)) [generic compartment 1]. Genes: B3galt4
- beta-D-galactosyl-(1->3)-N-acetyl-beta-D-galactosaminide alpha-2,3-sialyltransferase: CMP + a ganglioside GD1a (d18:1(4E)) <=> a ganglioside GM1 (d18:1(4E)) + CMP-N-acetyl-beta-neuraminate [generic compartment 1]. Genes: St3gal4 or St3gal1 or St3gal2
- adenine phosphoribosyltransferase: diphosphate + AMP <=> 5-phospho-alpha-D-ribose 1-diphosphate + adenine [generic compartment 1]. Genes: Aprt
- alpha-N-acetylneuraminate alpha-2,8-sialyltransferase: CMP + an N-acetyl-alpha-neuraminyl-(2->8)-N-acetyl-alpha-neuraminyl-(2->3)-beta-D-galactosyl derivative <=> CMP-N-acetyl-beta-neuraminate + an N-acetyl-alpha-neuraminyl-(2->3)-beta-D-galactosyl derivative [generic compartment 1]. Genes: St8sia1 or St8sia3
- N-acetyllactosaminide beta-1,3-N-acetylglucosaminyltransferase: UDP + an N-acetyl-beta-D-glucosaminyl-(1->3)-beta-D-galactosyl-(1->4)-N-acetyl-beta-D-glucosaminyl derivative <=> UDP-N-acetyl-alpha-D-glucosamine + a beta-D-galactosyl-(1->4)-N-acetyl-beta-D-glucosaminyl derivative [generic compartment 1]. Genes: B3gnt2 or B3gnt3 or B3gnt4
- N-acetyllactosaminide beta-1,6-N-acetylglucosaminyltransferase: UDP + a beta-D-Gal-(1->4)-beta-D-GlcNAc-(1->3)-[beta-D-GlcNAc-(1->6)]-beta-D-Gal-(1->4)-N-acetyl-beta-D-GlcNAc derivative <=> UDP-N-acetyl-alpha-D-glucosamine + a beta-D-Gal-(1->4)-beta-D-GlcNAc-(1->3)-beta-D-Gal-(1->4)-beta-D-GlcNAc derivative [generic compartment 1]. Genes: Gcnt3 or Gcnt2
- beta-N-acetylglucosaminylglycopeptide beta-1,4-galactosyltransferase: UDP + a beta-D-galactosyl-(1->4)-N-acetyl-beta-D-glucosaminyl derivative <=> UDP-alpha-D-galactose + an N-acetyl-beta-D-glucosaminyl derivative [generic compartment 1]. Genes: B4galt2 or B4galt1 or B4galt3
- N-acetyllactosaminide alpha-2,3-sialyltransferase: CMP + an N-acetyl-alpha-neuraminyl-(2->3)-beta-D-galactosyl-(1->4)-N-acetyl-beta-D-glucosaminyl derivative <=> CMP-N-acetyl-beta-neuraminate + a beta-D-galactosyl-(1->4)-N-acetyl-beta-D-glucosaminyl derivative [generic compartment 1]. Genes: St3gal6 or St3gal4 or St3gal3
- 4-galactosyl-N-acetylglucosaminide 3-alpha-L-fucosyltransferase: GDP + a beta-D-galactosyl-(1->4)-[alpha-L-fucosyl-(1->3)]-N-acetyl-beta-D-glucosaminyl derivative <=> GDP-beta-L-fucose + a beta-D-galactosyl-(1->4)-N-acetyl-beta-D-glucosaminyl derivative [generic compartment 1]. Genes: Fut4 or Fut9
- type 1 galactoside alpha-(1,2)-fucosyltransferase: GDP + an alpha-L-Fuc-(1->2)-beta-D-Gal-(1->3)-beta-D-GlcNAc derivative <=> GDP-beta-L-fucose + a beta-D-galactosyl-(1->3)-N-acetyl-beta-D-glucosaminyl derivative [generic compartment 1]. Genes: Fut2
- type 2 galactoside alpha-(1,2)-fucosyltransferase: GDP + an alpha-L-Fuc-(1->2)-beta-D-Gal-(1->4)-beta-D-GlcNAc derivative <=> GDP-beta-L-fucose + a beta-D-galactosyl-(1->4)-N-acetyl-beta-D-glucosaminyl derivative [generic compartment 1]. Genes: Fut1 or Fut2
- N-acetyl-beta-D-glucosaminide beta-(1,3)-galactosyltransferase: UDP + a beta-D-galactosyl-(1->3)-N-acetyl-beta-D-glucosaminyl derivative <=> UDP-alpha-D-galactose + an N-acetyl-beta-D-glucosaminyl derivative [generic compartment 1]. Genes: B3galt1 or B3galt2
- uridine phosphorylase: uridine + phosphate <=> alpha-D-ribose 1-phosphate + uracil [generic compartment 1]. Genes: Upp2 or Upp1
- beta-D-galactosyl-(1->3)-N-acetyl-beta-D-galactosaminide alpha-2,3-sialyltransferase: CMP + a ganglioside GT1b (d18:1(4E)) <=> CMP-N-acetyl-beta-neuraminate + a ganglioside GD1b (d18:1(4E)) [generic compartment 1]. Genes: St3gal2
- N-acetyllactosaminide alpha-2,3-sialyltransferase: CMP + a neolactoside IV(3)-alpha-NeuAc-nLc4Cer(d18:1(4E)) <=> CMP-N-acetyl-beta-neuraminate + a neolactoside nLc4Cer(d18:1(4E)) [generic compartment 1]. Genes: St3gal6 or St3gal4
- thymidine phosphorylase: 2-deoxy-alpha-D-ribose 1-phosphate + thymine <=> thymidine + phosphate [generic compartment 1]. Genes: Tymp
- N-acetyllactosamine synthase: UDP + N-acetyllactosamine + H(+) <=> UDP-alpha-D-galactose + N-acetyl-D-glucosamine [generic compartment 1]. Genes: B4galt2 or B4galt1 or B4galt3 or B4galt4
- N-acetyllactosaminide 3-alpha-galactosyltransferase: UDP + an alpha-D-galactosyl-(1->3)-beta-D-galactosyl-(1->4)-N-acetyl-beta-D-glucosaminyl derivative <=> UDP-alpha-D-galactose + a beta-D-galactosyl-(1->4)-N-acetyl-beta-D-glucosaminyl derivative [generic compartment 1]. Genes: A3galt2 or Ggta1 or Gltd3
- glycoprotein-fucosylgalactoside alpha-N-acetylgalactosaminyltransferase: UDP + an N-acetyl-alpha-D-galactosaminyl-(1->3)-[alpha-L-fucosyl-(1->2)]-beta-D-galactosyl derivative <=> UDP-N-acetyl-alpha-D-galactosamine + an alpha-L-fucosyl-(1->2)-beta-D-galactosyl derivative [generic compartment 1]. Genes: Abo
- beta-galactoside alpha-2,3-sialyltransferase: CMP + sialyl-Tn antigen <=> CMP-N-acetyl-beta-neuraminate + a beta-D-galactosyl-(1->3)-N-acetyl-alpha-D-galactosaminyl derivative [generic compartment 1]. Genes: St3gal4 or St3gal1 or St3gal2
- ganglioside galactosyltransferase: UDP + a ganglioside GA1 (d18:1(4E)) <=> UDP-alpha-D-galactose + a ganglioside GA2 (d18:1(4E)) [generic compartment 1]. Genes: B3galt4
- CMP + a ganglioside GQ1b (d18:1(4E)) <=> CMP-N-acetyl-beta-neuraminate + a ganglioside GT1b (d18:1(4E)) [generic compartment 1]. Genes: St8sia1 or St8sia6 or St8sia5
- globotriaosylceramide 3-beta-N-acetylgalactosaminyltransferase: UDP + a globoside Gb4Cer (d18:1(4E)) <=> UDP-N-acetyl-alpha-D-galactosamine + a globoside Gb3Cer (d18:1(4E)) [generic compartment 1]. Genes: B3galnt1
- neolactotriaosylceramide beta-1,4-galactosyltransferase: UDP + a neolactoside nLc4Cer(d18:1(4E)) <=> UDP-alpha-D-galactose + a beta-D-GlcNAc-(1->3)-beta-D-Gal-(1->4)-beta-D-Glc-(1<->1)-Cer(d18:1(4E)) [generic compartment 1]. Genes: B4galt1 or B4galt3 or B4galt4
- uridine phosphorylase: 2-deoxy-alpha-D-ribose 1-phosphate + uracil <=> 2'-deoxyuridine + phosphate [generic compartment 1]. Genes: Upp2 or Upp1
- lactose synthase: UDP + lactose + H(+) <=> UDP-alpha-D-galactose + D-glucose [generic compartment 1]. Genes: B4galt2 or B4galt1
- N-acetyl-beta-D-glucosaminide beta-(1,3)-galactosyltransferase: UDP + a beta-D-Gal-(1->3)-beta-D-GlcNAc-(1->3)-beta-D-Gal-(1->4)-beta-D-Glc-(1<->1')-Cer(d18:1(4E)) <=> UDP-alpha-D-galactose + a beta-D-GlcNAc-(1->3)-beta-D-Gal-(1->4)-beta-D-Glc-(1<->1)-Cer(d18:1(4E)) [generic compartment 1]. Genes: B3galt1 or B3galt2
- peptide-O-fucosyltransferase: L-seryl-[protein] + GDP-beta-L-fucose <=> GDP + 3-O-(alpha-L-fucosyl)-L-seryl-[protein] [generic compartment 1]. Genes: Pofut1 or Pofut2
- peptide-O-fucosyltransferase: L-threonyl-[protein] + GDP-beta-L-fucose <=> GDP + 3-O-(alpha-L-fucosyl)-L-threonyl-[protein] [generic compartment 1]. Genes: Pofut1 or Pofut2
- O-fucosylpeptide 3-beta-N-acetylglucosaminyltransferase: UDP + 3-O-(N-acetyl-beta-D-glucosaminyl-(1->3)-alpha-L-fucosyl)-L-seryl-[EGF-like domain protein] <=> UDP-N-acetyl-alpha-D-glucosamine + 3-O-(alpha-L-fucosyl)-L-seryl-[EGF-like domain protein] [generic compartment 1]. Genes: Lfng or Mfng or Rfng
- O-fucosylpeptide 3-beta-N-acetylglucosaminyltransferase: UDP + 3-O-(N-acetyl-beta-D-glucosaminyl-(1->3)-alpha-L-fucosyl)-L-threonyl-[EGF-like domain protein] <=> UDP-N-acetyl-alpha-D-glucosamine + 3-O-(alpha-L-fucosyl)-L-threonyl-[EGF-like domain protein] [generic compartment 1]. Genes: Lfng or Mfng or Rfng

Group: Transferases: glycosyltransferases (EC 2.4) (part 2 of 2)
